Physico-chemical features and toxicity-associated pathways
Sus scrofa pathway, WikiPathways WP3680
This pathway was inferred from Homo sapiens pathway WP3680.gpml (WP3680_r140465) with a 91.0% conversion rate.
Classified as: amyotrophic lateral sclerosis pathway; signaling pathway; pancreatic cancer

This pathway is based on Figure 8 of "Mapping drug physico-chemical features to pathway activity reveals molecular networks linked to toxicity outcome."(See bibliography). 

These 3 pathways demonstrate close links between pathways associated with chemical hits and pathways associated with toxicity. The pathways associated with chemical hits (Wnt signaling, long-term depression, and ErbB signaling pathways) and the pathways associated with toxicity (focal adhesion, ALS, and pancreatic Cancer respectively) have been shown to have possible links through shared genes between the two pathways. The mechanisms of action presented by these links were only implied by the toxicity pathways.

Proteins on this pathway have targeted assays available via the CPTAC Assay Portal.

Interactions (the order is not curated; it follows the arrows of the diagram):
1. FN1 -> (FZD1, FZD2, FZD3, FZD4, FZD5, FZD6, FZD7, FZD8, FZD9, FZD10)
2. (FZD1, FZD2, FZD3, FZD4, FZD5, FZD6, FZD7, FZD8, FZD9, FZD10) -> DVL1 (dashed line)
3. DVL1 -| GSK3B
4. DVL1 is linked to DAAM1
5. GSK3B -| CTNNB1
6. CTNNB1 -> [Cell Cycle] (dashed line)
7. WNT16 -> (FZD1, FZD2, FZD3, FZD4, FZD5, FZD6, FZD7, FZD8, FZD9, FZD10)
8. TMSB4 -> Actin polymerisation (dashed line)
9. WNT11 -> (FZD1, FZD2, FZD3, FZD4, FZD5, FZD6, FZD7, FZD8, FZD9, FZD10)
10. (PFN1, PFN2, PFN3, PFN4) -> Actin polymerisation (dashed line)
11. (PFN1, PFN2, PFN3, PFN4) is linked to ACTA1
12. ACTA1 -> Actin polymerisation
13. RHOA is linked to DAAM1
14. RHOA -> ROCK2
15. ROCK2 -| MLCP
16. ROCK2 -> MYL1
17. MLCP -| MYL1
18. MYL1 -> ACTA1
19. MYLK -> MYL1
20. ACTR3:ACTR2 complex is linked to ACTA1
21. Arginine -> NO
22. NO -> Peroxynitrite
23. Peroxynitrite -> SOD1
24. SOD1 -> (NEFH, NEFM, NEFL)
25. Glutamate -> GRIA1
26. GRIA1 -> Ca²⁺
27. Ca²⁺ -> NOS1 (dashed line)
28. O₂ -> Peroxynitrite
29. O₂ -> ROS (promoted by SOD1)
30. ROS is linked to Peroxynitrite
31. ROS -> OH (promoted by SOD1)
32. ROS -> GPX1
33. OH -> (NEFH, NEFM, NEFL)
34. GPX1 -> H20
35. SOD1 -> Disturbance of mitochondrial respiration
36. Disturbance of mitochondrial respiration -> Ca²⁺ (dashed line)
37. NOS1 -> NO
38. NO -> NO (dashed line)
39. ERBB2 -> GRB2
40. ERBB2 -> SHC1
41. ERBB2 -> PIK3CG (dashed line)
42. GRB2 -> SOS1
43. SOS1 -> 2xRAF1 complex
44. 2xRAF1 complex -> MAP2K1
45. MAP2K1 -> MAPK1
46. MAPK1 -> MYC
47. MYC -> DNA
48. SHC1 -> GRB2
49. PIK3CG -> AKT1 (dashed line)
50. AKT1 -| CDKN1A:CDKN1B complex
51. CDKN1A:CDKN1B complex -> Cell cycle (dashed line)
52. TGFA -> EGFR
53. EGFR -> PLCG1
54. EGFR -> CBL
55. EGFR -> STAT5A
56. EGFR -> SRC
57. EGFR -> NCK1 (dashed line)
58. EGFR -> GRB2
59. PLCG1 -> Ca²⁺
60. Ca²⁺ -> CAMK1
61. CAMK1 -> Cellular targets
62. CBL -> Receptor ubiquiltylation (dashed line)
63. Receptor ubiquiltylation -> Degradation (dashed line)
64. STAT5A -> DNA
65. SRC -> PTK2
66. PTK2 -> Adhesion migration
67. NCK1 -> PAK1
68. PAK1 -> MAP2K4 (dashed line)
69. MAP2K4 -> MAPK8
70. MAPK8 -> ELK:JUN complex
71. ELK:JUN complex -> DNA
72. ERBB4 -> STAT5A
73. ERBB4 -> GRB2
74. ERBB4 -> PIK3CG

Also drawn, without a connecting line: AXIN1

Genes and proteins (65): CBL, FZD1, ACTA1, PLCG1, CAMK1, ACTR3, GRB2, STAT5A, SOS1, DVL1, CTNNB1, ROCK2, SHC1, PPP2CA, MYC, JUN, WNT16, NEFH, NEFM, AKT1, AXIN1, RAF1, PAK1, PIK3CG, MAP2K1, SOD1, NEFL, PTK2, GSK3B, FN1, DAAM1, MAPK8, NCK1, RHOA, GRIA1, ACTR2, CDKN1A, GPX1, NOS1, MYL1, MAPK1, MAP2K4, TGFA, WNT11, PFN1, TMSB4, CDKN1B, SRC, MYLK, FZD2, FZD3, FZD4, FZD5, FZD6, FZD7, FZD8, FZD9, FZD10, APC, PFN2, PFN3, PFN4, EGFR, ERBB2, ERBB4

Metabolites: O₂, Ca²⁺, Peroxynitrite, NO, Arginine, Glutamate, ROS, OH, H20

Linked pathways: Cell Cycle
Diagram labels: Wnt signaling pathway; Scaffold; Regulation of Actin cytoskeleton; Focal adhesion; Amyotrophic lateral sclerosis (ALS); Long-term depression; ErbB singaling pathway; Pancreatic cancer
Notes on components:
- MLCP: myosin-light chain phosphatase
- PTK2: Focal adhesion kinase
- DAAM1: assists in formation of Dvl-Rho complex
- GRIA1: General glutamate receptor
- MYLK: myosin light chain kinase
References:
- Antczak P et al. (2010) Mapping drug physico-chemical features to pathway activity reveals molecular networks linked to toxicity outcome. PLoS One. PMID 20811577